# Cell cycle organisation > mitosis and meiosis > meiotic recombination > meiotic double strand break initiation > meiotic topoisomerase-VI complex > accessory component MIDGET

Organism: Medicago truncatula
Source: MapMan bin assignment (PLAZA 5.0)

Genes assigned to this bin (1):
- Medtr3g093330

Identifier: 13.3.5.2.1.3
Parent bin: Cell cycle organisation > mitosis and meiosis > meiotic recombination > meiotic double strand break initiation > meiotic topoisomerase-VI complex
